phosphatidylcholine biosynthesis II

Organism: Beta vulgaris subsp. vulgaris
Source: SugarbeetCyc enzyme list, placed on PMN pathways by enzyme name (computationally predicted pathway/genome database)

Reaction steps:
1. S-adenosyl-L-methionine + O-phosphoethanolamine => H+ + S-adenosyl-L-homocysteine + N-methylethanolamine phosphate (EC 2.1.1.103; 2.1.1.103-RXN)
   enzyme: phosphoethanolamine N-methyltransferase, encoded by BV8_184180_KKCK, BV4_085740_DHHK, BV2_025430_KPJX, BV5_106830_TCQR, BV3_048910_HUMR, BV5_111890_DUXS, BV3_062430_YZAD, BV5_121310_GGIW
2. S-adenosyl-L-methionine + N-methylethanolamine phosphate => H+ + N-dimethylethanolamine phosphate + S-adenosyl-L-homocysteine (EC 2.1.1.103; RXN-5642)
   no enzyme is linked to this step in the database
3. S-adenosyl-L-methionine + N-dimethylethanolamine phosphate => H+ + phosphocholine + S-adenosyl-L-homocysteine (EC 2.1.1.103; RXN-5643)
   no enzyme is linked to this step in the database
4. H+ + phosphocholine + CTP => CDP-choline + diphosphate (EC 2.7.7.15; 2.7.7.15-RXN)
   enzyme: CTP:phosphocholine cytidylyltransferase, encoded by BV6_132250_WHFY
5. a 1,2-diacyl-sn-glycerol + CDP-choline => a phosphatidylcholine + CMP + H+ (EC 2.7.8.2; RXN-5781)
   enzyme: diacylglycerol cholinephosphotransferase, encoded by BV8_190590_HNZN, BV9_219500_YGTQ, BV2_035170_NJDP

Genes (12): BV8_184180_KKCK, BV4_085740_DHHK, BV2_025430_KPJX, BV5_106830_TCQR, BV3_048910_HUMR, BV5_111890_DUXS, BV3_062430_YZAD, BV5_121310_GGIW, BV6_132250_WHFY, BV8_190590_HNZN, BV9_219500_YGTQ, BV2_035170_NJDP

Identifier: PWY4FS-2
Pathway class: Phosphatidylcholine Biosynthesis
Evidence in the reference record: experimental
References: PMID 11115895, 16666464, 16666397, 7998981

Summary (from the reference record of this pathway):
Phosphatidylcholine is one of the major constituents of membrane phospholipids (see superpathway of phospholipid biosynthesis II (plants)). The phosphatidylcholine biosynthetic pathways vary among different organisms. There are at least four alternative routes have been reported in plants. Two additional routes were reported in animals[PMID 438165] and bacteria[PMID 10858449]. 1) The Kennedy pathway (phosphatidylcholine biosynthesis I) depends on choline kinase and on the availability of choline. 2) The second pathway (depicted here) depends on three consecutive N-methylation steps that are carried out on phospho-bases, phosphoethanolamine, phospho-N-methylethanolamine, and phospho-N-dimethylethanolamine. 3) The third pathway (phosphatidylcholine biosynthesis III) depends on an initial N-methylation with phospho-base phosphoethanolamine, and followed by two downstream N-methylations on phosphatidyl-bases, phosphatidyl-N-methylethanolamine and phosphatidyl-N-dimethylethanolamine. In plants, phosphatidyl-N-methylethanolamine is believed to be derived from CDP-methylethanolamine, whereas in animals, it is a direct methylation product from phosphatidylethanolamine[PMID 438165]. 4) The forth pathway (phosphatidylcholine biosynthesis IV) depends on two N-methylations with phospho-base phosphoethanolamine and phospho-N-methylethanolamine, followed by a downstream N-methylation on phosphatidyl-base phosphatidyl-N-dimethylethanolamine. Radio tracer experiments with crude cell extracts suggested such a pathway in Lemna and carrot[PMID 16666464], but not in soybean. An Arabidopsis gene (AtNMT1) was isolated through functional complementation of a yeast mutant deficient in phosphatidylcholine. Assay of the AtNMT1 recombinant enzyme indicated that it catalyzes three sequential methylations of phosphoethanolamine to form phosphocholine[PMID 11115895].
